XMP biosynthesis via de novo pathway in Phyllostomus discolor

Class: Purine metabolism. Proteins placed by automatic annotation (unreviewed entries).

Sub-pathway: XMP from IMP
Step 1 of 1: IMP dehydrogenase (EC 1.1.1.205). Genes: IMPDH2 (A0A6J2M406), IMPDH1 (A0A6J2MQ52)
  IMP + NAD(+) + H2O = XMP + NADH + H(+) [RHEA:11708]
